# Tryptophan metabolism - Mycobacterium gallinarum
KEGG pathway mgau00380
Organism: Mycobacterium gallinarum (Prokaryotes > Bacteria > Actinomycetota > Mycobacterium)
Genes are placed on KEGG's reference pathway by orthology. The organism may not use every step.
Class: Metabolism > Amino acid metabolism

[Reactions]
  5-Hydroxy-L-tryptophan => Serotonin. 5-Hydroxy-L-tryptophan <=> Serotonin + CO2 (R02701, EC 4.1.1.28). Catalysed by aromatic-L-amino-acid/L-tryptophan decarboxylase: MGALJ_15870.
  L-Tryptophan => Tryptamine. L-Tryptophan <=> Tryptamine + CO2 (R00685, EC 4.1.1.105, 4.1.1.28). Catalysed by aromatic-L-amino-acid/L-tryptophan decarboxylase: MGALJ_15870.
  3-Hydroxyanthranilate => Cinnavalininate. 2 3-Hydroxyanthranilate + 4 Oxygen <=> Cinnavalininate + 2 Superoxide + 2 Hydrogen peroxide + 2 H+ (R02670, EC 1.11.1.21, 1.11.1.6). Catalysed by catalase: MGALJ_40240, MGALJ_42770; catalase-peroxidase: katG2 (MGALJ_15610).
  Indole-3-acetaldehyde => Indole-3-acetate. Indole-3-acetaldehyde + NAD+ + H2O <=> Indole-3-acetate + NADH + H+ (R02678, EC 1.2.1.3). Catalysed by aldehyde dehydrogenase (NAD+): MGALJ_02600, aldA_1 (MGALJ_02980), aldA_2 (MGALJ_03530), MGALJ_06480, MGALJ_06990, MGALJ_17880, dhaS (MGALJ_22400), MGALJ_25260, MGALJ_30140, MGALJ_30710, MGALJ_32070, MGALJ_32730, MGALJ_34780, MGALJ_37060, MGALJ_46110, MGALJ_47250, MGALJ_59900.
  (Indol-3-yl)acetamide => Indole-3-acetate. (Indol-3-yl)acetamide + H2O <=> Indole-3-acetate + Ammonia (R03096, EC 3.5.1.4). Catalysed by amidase: MGALJ_06890, MGALJ_22050, MGALJ_26710, amiB2 (MGALJ_28000), MGALJ_35840, MGALJ_41770.
  3-Indoleacetonitrile => (Indol-3-yl)acetamide. (Indol-3-yl)acetamide <=> 3-Indoleacetonitrile + H2O (R04020, EC 4.2.1.84). Catalysed by nitrile hydratase subunit alpha: nthA (MGALJ_11290); nitrile hydratase subunit beta: MGALJ_11300, MGALJ_56060.
  3-Hydroxykynurenamine => 4,8-Dihydroxyquinoline. 3-Hydroxykynurenamine + Oxygen <=> 4,8-Dihydroxyquinoline + Ammonia + Hydrogen peroxide (R04907, EC 1.4.3.4). Catalysed by monoamine oxidase: MGALJ_40770, MGALJ_53560, MGALJ_59030.
  2-Oxoadipate => Glutaryl-CoA. 2-Oxoadipate + CoA + NAD+ <=> Glutaryl-CoA + CO2 + NADH + H+ (R01933, EC 1.2.1.-). Catalysed by dihydrolipoyl dehydrogenase: lpdA (MGALJ_50470).
  Crotonoyl-CoA => (S)-3-Hydroxybutanoyl-CoA. (S)-3-Hydroxybutanoyl-CoA <=> Crotonoyl-CoA + H2O (R03026, EC 4.2.1.17). Catalysed by enoyl-CoA hydratase: echA17 (MGALJ_05250), MGALJ_12440, MGALJ_24610, echA8 (MGALJ_31660); 3-hydroxyacyl-CoA dehydrogenase / enoyl-CoA hydratase / 3-hydroxybutyryl-CoA epimerase: fadB (MGALJ_35890).
  (S)-3-Hydroxybutanoyl-CoA => Acetoacetyl-CoA. (S)-3-Hydroxybutanoyl-CoA + NAD+ <=> Acetoacetyl-CoA + NADH + H+ (R01975, EC 1.1.1.35). Catalysed by 3-hydroxyacyl-CoA dehydrogenase / enoyl-CoA hydratase / 3-hydroxybutyryl-CoA epimerase: fadB.
  Acetoacetyl-CoA => Acetyl-CoA. 2 Acetyl-CoA <=> CoA + Acetoacetyl-CoA (R00238, EC 2.3.1.9). Catalysed by acetyl-CoA C-acetyltransferase: MGALJ_01020, MGALJ_04200, MGALJ_04320, MGALJ_13490, MGALJ_16910, MGALJ_27010, MGALJ_29880, MGALJ_30210, MGALJ_31620, MGALJ_34050, MGALJ_34650, MGALJ_35900, MGALJ_37830, MGALJ_47390.
  5-Hydroxykynurenine => 5-Hydroxykynurenamine. 5-Hydroxykynurenamine + CO2 <=> 5-Hydroxykynurenine (R04909, EC 4.1.1.28). Catalysed by aromatic-L-amino-acid/L-tryptophan decarboxylase: MGALJ_15870.
  5-Hydroxykynurenamine => 4,6-Dihydroxyquinoline. 5-Hydroxykynurenamine + H2O + Oxygen <=> 4,6-Dihydroxyquinoline + Ammonia + Hydrogen peroxide + H2O (R04908, EC 1.4.3.4). Catalysed by monoamine oxidase: MGALJ_40770, MGALJ_53560, MGALJ_59030.
  Serotonin => 5-Hydroxyindoleacetaldehyde. Serotonin + H2O + Oxygen <=> 5-Hydroxyindoleacetaldehyde + Ammonia + Hydrogen peroxide (R02908, EC 1.4.3.4). Catalysed by monoamine oxidase: MGALJ_40770, MGALJ_53560, MGALJ_59030.
  5-Hydroxyindoleacetaldehyde => 5-Hydroxyindoleacetate. 5-Hydroxyindoleacetaldehyde + NAD+ + H2O <=> 5-Hydroxyindoleacetate + H+ + NADH (R04903, EC 1.2.1.3). Catalysed by aldehyde dehydrogenase (NAD+): MGALJ_02600, aldA_1, aldA_2, MGALJ_06480, MGALJ_06990, MGALJ_17880, dhaS, MGALJ_25260, MGALJ_30140, MGALJ_30710, MGALJ_32070, MGALJ_32730, MGALJ_34780, MGALJ_37060, MGALJ_46110, MGALJ_47250, MGALJ_59900.
  Tryptamine => Indole-3-acetaldehyde. Tryptamine + H2O + Oxygen <=> Indole-3-acetaldehyde + Ammonia + Hydrogen peroxide (R02173, EC 1.4.3.4). Catalysed by monoamine oxidase: MGALJ_40770, MGALJ_53560, MGALJ_59030.
